IMP biosynthesis via salvage pathway in Methanofollis aquaemaris

Class: Purine metabolism. Proteins placed by automatic annotation (unreviewed entries).

Sub-pathway: IMP from hypoxanthine
Step 1 of 1: hypoxanthine phosphoribosyltransferase (EC 2.4.2.8). Genes: hpt (RJ40_09400, A0A8A3S7Y0)
  GMP + diphosphate = guanine + 5-phospho-alpha-D-ribose 1-diphosphate [RHEA:25424]
  IMP + diphosphate = hypoxanthine + 5-phospho-alpha-D-ribose 1-diphosphate [RHEA:17973]
